Organism: Solanum tuberosum
Source: MapMan bin assignment (PLAZA 5.0)

Cytosolic pyrophosphatase (5):
- PPA1 (soluble inorganic pyrophosphatase-like)
- LOC102581709 (soluble inorganic pyrophosphatase-like)
- LOC102603631 (soluble inorganic pyrophosphatase-like)
- LOC102585875 (soluble inorganic pyrophosphatase 1)
- LOC102587659 (soluble inorganic pyrophosphatase 4)

Plastidial pyrophosphatase (2):
LOC102588545 LOC102600433

Proton-translocating pyrophosphatase (4):
- LOC102579479 (pyrophosphate-energized vacuolar membrane proton pump-like)
- LOC102583477 (pyrophosphate-energized vacuolar membrane proton pump-like)
- LOC102600043 (pyrophosphate-energized vacuolar membrane proton pump)
- LOC102604491 (pyrophosphate-energized vacuolar membrane proton pump 1-like)

MapMan bin: Multi-process regulation > pyrophosphate homeostasis
Identifier: 27.6
Parent bin: Multi-process regulation
Child terms with annotated genes: Multi-process regulation > pyrophosphate homeostasis > cytosolic pyrophosphatase (5); Multi-process regulation > pyrophosphate homeostasis > plastidial pyrophosphatase (2); Multi-process regulation > pyrophosphate homeostasis > proton-translocating pyrophosphatase (VHP1) (4)
